Methane metabolism - Pectobacterium araliae
KEGG pathway parl00680
Organism: Pectobacterium araliae (Prokaryotes > Bacteria > Enterobacteria > Pectobacterium)
The steps and any description are KEGG's general ones. This genome's genes are matched to them by orthology.
Only part of this genome's gene assignments is listed here.
Class: Metabolism > Energy metabolism

Serine biosynthesis, glycerate-3P => serine (module M00020, partly present):
(1) 3-Phospho-D-glycerate => 3-Phosphonooxypyruvate. Reaction R01513.
(2) 3-Phosphonooxypyruvate => O-Phospho-L-serine. O-Phospho-L-serine + 2-Oxoglutarate <=> 3-Phosphonooxypyruvate + L-Glutamate (R04173, EC 2.6.1.52). Catalysed by phosphoserine aminotransferase: serC (PEC302110_17270).
(3) O-Phospho-L-serine => L-Serine. O-Phospho-L-serine + H2O <=> L-Serine + Orthophosphate (R00582, EC 3.1.3.3). Catalysed by phosphoserine phosphatase: serB (PEC302110_34880).

Further reactions:
  2-Phospho-D-glycerate <=> Phosphoenolpyruvate. 2-Phospho-D-glycerate <=> Phosphoenolpyruvate + H2O (R00658, EC 4.2.1.11). Catalysed by enolase 1/2/3: eno (PEC302110_31530).
  Phosphoenolpyruvate => Oxaloacetate. Orthophosphate + Oxaloacetate <=> H2O + Phosphoenolpyruvate + CO2 (R00345, EC 4.1.1.31). Catalysed by phosphoenolpyruvate carboxylase: ppc (PEC302110_01210).
  Oxaloacetate => (S)-Malate. (S)-Malate + NAD+ <=> Oxaloacetate + NADH + H+ (R00342, EC 1.1.1.37). Catalysed by malate dehydrogenase: mdh (PEC302110_33600).
  Acetate <=> Acetyl phosphate. ATP + Acetate <=> ADP + Acetyl phosphate (R00315, EC 2.7.2.1). Catalysed by acetate kinase: ackA (PEC302110_26230).
  Acetyl phosphate <=> Acetyl-CoA. Acetyl-CoA + Orthophosphate <=> CoA + Acetyl phosphate (R00230, EC 2.3.1.8). Catalysed by phosphate acetyltransferase: pta (PEC302110_26240).
  Acetate <=> Acetyl-CoA. ATP + Acetate + CoA <=> AMP + Diphosphate + Acetyl-CoA (R00235, EC 6.2.1.1). Catalysed by acetyl-CoA synthetase: acs (PEC302110_07290).
  (2R)-3-Sulfolactate => 3-Sulfopyruvate. (2R)-3-Sulfolactate + NAD+ <=> 3-Sulfopyruvate + NADH + H+ (R07136, EC 1.1.1.37). Catalysed by malate dehydrogenase: mdh.
  D-Fructose 1,6-bisphosphate => D-Fructose 6-phosphate. D-Fructose 1,6-bisphosphate + H2O <=> D-Fructose 6-phosphate + Orthophosphate (R00762, EC 3.1.3.11). Catalysed by fructose-1,6-bisphosphatase II: glpX (PEC302110_38400); fructose-1,6-bisphosphatase I: fbp (PEC302110_04970).
  D-Fructose 6-phosphate => D-Fructose 1,6-bisphosphate. ATP + D-Fructose 6-phosphate <=> ADP + D-Fructose 1,6-bisphosphate (R00756, EC 2.7.1.11). Catalysed by 6-phosphofructokinase 1: pfkA (PEC302110_01290).
  2-Phospho-D-glycerate <=> 3-Phospho-D-glycerate (R01518, EC 5.4.2.11). Catalysed by 2,3-bisphosphoglycerate-dependent phosphoglycerate mutase: gpmA (PEC302110_12370); 2,3-bisphosphoglycerate-dependent phosphoglycerate mutase: gpmB (PEC302110_05270).
  CO2 => Formate. CO2 + Hydrogen <=> Formate (R12754, EC 1.17.98.5). Catalysed by formate dehydrogenase (hydrogenase) / hydrogen-dependent carbon dioxide reductase: fdhF (PEC302110_13540).
  Pyruvate => Phosphoenolpyruvate. ATP + Pyruvate + H2O <=> AMP + Phosphoenolpyruvate + Orthophosphate (R00199, EC 2.7.9.2). Catalysed by pyruvate, water dikinase: ppsA (PEC302110_23630).
  S-(Hydroxymethyl)glutathione => S-Formylglutathione. S-(Hydroxymethyl)glutathione + NAD+ <=> S-Formylglutathione + NADH + H+ (R06983, EC 1.1.1.284). Catalysed by S-(hydroxymethyl)glutathione dehydrogenase / alcohol dehydrogenase: PEC302110_16610.
  S-Formylglutathione => Formate. S-Formylglutathione + H2O <=> Formate + Glutathione (R00527, EC 3.1.2.12). Catalysed by S-formylglutathione hydrolase: fghA (PEC302110_16600).
